Glycolysis in Streptomyces roseochromogenus subsp. oscitans DS 12.976

Class: Carbohydrate degradation. Proteins placed by automatic annotation (unreviewed entries).

Sub-pathway: D-glyceraldehyde 3-phosphate and glycerone phosphate from D-glucose
Step 2 of 4: glucose-6-phosphate isomerase (EC 5.3.1.9). Genes: pgi (M878_34590, V6JTW2), pgi (M878_07030, V6KSX3)
  alpha-D-glucose 6-phosphate = beta-D-fructose 6-phosphate [RHEA:11816]
Step 3 of 4: diphosphate--fructose-6-phosphate 1-phosphotransferase (EC 2.7.1.90). Genes: pfp (M878_44550, V6JFP8), pfp (M878_33505, V6JU63)
  beta-D-fructose 6-phosphate + diphosphate = beta-D-fructose 1,6-bisphosphate + phosphate + H(+) [RHEA:13613]
Step 3 of 4: 6-phosphofructokinase (EC 2.7.1.11). Genes: pfkA (M878_38805, V6JLE7), pfkA (M878_13400, V6KM37)
  beta-D-fructose 6-phosphate + ATP = beta-D-fructose 1,6-bisphosphate + ADP + H(+) [RHEA:16109]
Step 4 of 4: fructose-bisphosphate aldolase (EC 4.1.2.13). Genes: M878_20085 (V6KC11)
  beta-D-fructose 1,6-bisphosphate = D-glyceraldehyde 3-phosphate + dihydroxyacetone phosphate [RHEA:14729]

Sub-pathway: D-glyceraldehyde 3-phosphate from glycerone phosphate
Step 1 of 1: triose-phosphate isomerase (EC 5.3.1.1). Genes: tpiA (M878_34570, V6JRV7)
  D-glyceraldehyde 3-phosphate = dihydroxyacetone phosphate [RHEA:18585]

Sub-pathway: pyruvate from D-glyceraldehyde 3-phosphate
Step 2 of 5: phosphoglycerate kinase (EC 2.7.2.3). Genes: pgk (M878_34565, V6JTV5)
  (2R)-3-phosphoglycerate + ATP = (2R)-3-phospho-glyceroyl phosphate + ADP [RHEA:14801]
Step 3 of 5: phosphoglycerate mutase (2,3-diphosphoglycerate-dependent) (EC 5.4.2.11); phosphoglycerate mutase (2,3-diphosphoglycerate-independent) (EC 5.4.2.12). Genes: gpmA (M878_23605, V6K9G4)
  (2R)-2-phosphoglycerate = (2R)-3-phosphoglycerate [RHEA:15901]
Step 4 of 5: phosphopyruvate hydratase (EC 4.2.1.11). Genes: eno (M878_42935, V6JQ93), eno (M878_27065, V6K528)
  (2R)-2-phosphoglycerate = phosphoenolpyruvate + H2O [RHEA:10164]
Step 5 of 5: pyruvate kinase (EC 2.7.1.40). Genes: M878_34125 (V6JUV5), M878_13415 (V6KMJ4)
  pyruvate + ATP = phosphoenolpyruvate + ADP + H(+) [RHEA:18157]
